Methionine biosynthesis in Proteiniclasticum QWL-01

Genome GCF_029590275.1 (Clostridia); 1 of 10 orthologous groups present.

- MetK, S-adenosylmethionine synthetase (COG0192; EC 2.5.1.6): P6M73_RS04715 (WP_277854958.1, 394 aa), P6M73_RS06480 (WP_277855297.1, 393 aa)
  L-methionine + ATP + H2O = S-adenosyl-L-methionine + phosphate + diphosphate
Not found in this genome: ThrA (COG0460), MetA (COG1897), MetC (COG0626), MET2 (COG2021), MET17 (COG2873), MetE (COG0620), MetH1 (COG0646), MetH2 (COG1410), MetK2 (COG1812)
